A KEGG organism pathway
Organism: Treponema sp. OMZ 838 (Prokaryotes > Bacteria > Spirochaetota > Treponema)
Derived from the reference map by orthology, which does not show that the pathway is active here.

Reactions
  Carbamoyl phosphate => L-Citrulline. Carbamoyl phosphate + L-Ornithine <=> Orthophosphate + L-Citrulline (R01398, EC 2.1.3.3). Catalysed by ornithine carbamoyltransferase: JO41_08495.
  L-Glutamate <=> Ammonia. L-Glutamate + NAD+ + H2O <=> 2-Oxoglutarate + Ammonia + NADH + H+ (R00243, EC 1.4.1.2). Catalysed by glutamate dehydrogenase: JO41_01245.
  Ammonia <=> Carbamoyl phosphate. ATP + Ammonia + HCO3- <=> ADP + Carbamoyl phosphate + H2O (R00150, EC 2.7.2.2). Catalysed by carbamate kinase: JO41_08500.
  L-Arginine <=> L-Citrulline. L-Arginine + H2O <=> L-Citrulline + Ammonia (R00552, EC 3.5.3.6). Catalysed by arginine deiminase: JO41_08490.

Name of this pathway: Arginine biosynthesis - Treponema sp. OMZ 838
KEGG pathway trm00220
Class: Metabolism > Amino acid metabolism
